A KEGG organism pathway
Organism: Terrabacter sp. C0L_2 (Prokaryotes > Bacteria > Actinomycetota > Terrabacter)
Projected from a reference pathway through KEGG orthologs, so not all of it need apply to this organism.

[Reaction sequence 1]
Step 1: L-Ornithine <=> L-Glutamate 5-semialdehyde. L-Ornithine + 2-Oxoglutarate <=> L-Glutamate 5-semialdehyde + L-Glutamate (R00667, EC 2.6.1.13). Catalysed by ornithine--oxo-acid transaminase: rocD (U5C87_03470).
Step 2: L-Glutamate 5-semialdehyde <=> (S)-1-Pyrroline-5-carboxylate. L-Glutamate 5-semialdehyde <=> (S)-1-Pyrroline-5-carboxylate + H2O (R03314). Non-enzymatic.
Step 3: (S)-1-Pyrroline-5-carboxylate <=> L-Proline. L-Proline + NAD+ <=> (S)-1-Pyrroline-5-carboxylate + NADH + H+ (R01248, EC 1.5.1.2). Catalysed by pyrroline-5-carboxylate reductase: proC (U5C87_09015). Alternatively: L-Proline + NADP+ <=> (S)-1-Pyrroline-5-carboxylate + NADPH + H+ (R01251, EC 1.5.1.2). Catalysed by pyrroline-5-carboxylate reductase: proC.
Step 4: L-Proline => (S)-1-Pyrroline-5-carboxylate. L-Proline + Quinone <=> (S)-1-Pyrroline-5-carboxylate + Hydroquinone (R01253, EC 1.5.5.2). Catalysed by proline dehydrogenase: U5C87_09010.

[Reaction sequence 2]
Step 1: L-Glutamate => L-Glutamyl 5-phosphate. ATP + L-Glutamate <=> ADP + L-Glutamyl 5-phosphate (R00239, EC 2.7.2.11). Catalysed by glutamate 5-kinase: proB (U5C87_12320).
Step 2: L-Glutamyl 5-phosphate => L-Glutamate 5-semialdehyde. L-Glutamate 5-semialdehyde + Orthophosphate + NADP+ <=> L-Glutamyl 5-phosphate + NADPH + H+ (R03313, EC 1.2.1.41). Catalysed by glutamate-5-semialdehyde dehydrogenase: U5C87_12325.
Step 3: L-Glutamate 5-semialdehyde <=> (S)-1-Pyrroline-5-carboxylate. L-Glutamate 5-semialdehyde <=> (S)-1-Pyrroline-5-carboxylate + H2O (R03314). Non-enzymatic.
Step 4: (S)-1-Pyrroline-5-carboxylate <=> L-Proline. Reaction R01251 (proC), as in step 3 of reaction sequence 1.

[Further reactions]
* N4-Acetylaminobutanal => 4-Acetamidobutanoate. N4-Acetylaminobutanal + NAD+ + H2O <=> 4-Acetamidobutanoate + NADH + H+ (R05050, EC 1.2.1.3). Catalysed by aldehyde dehydrogenase (NAD+): U5C87_11225, U5C87_18165.
* L-Glutamate 5-semialdehyde => L-Glutamate. L-Glutamate 5-semialdehyde + NADP+ + H2O <=> L-Glutamate + NADPH + H+ (R13148, EC 1.2.1.88). Catalysed by 1-pyrroline-5-carboxylate dehydrogenase: pruA (U5C87_20125).
* 4-Guanidinobutanamide => 4-Guanidinobutanoate. 4-Guanidinobutanamide + H2O <=> 4-Guanidinobutanoate + Ammonia (R03180, EC 3.5.1.4). Catalysed by amidase: U5C87_22535.
* Agmatine => N-Carbamoylputrescine. Agmatine + H2O <=> N-Carbamoylputrescine + Ammonia (R01416, EC 3.5.3.12). Catalysed by agmatine deiminase: U5C87_21445.
* N-Carbamoylputrescine => Putrescine. N-Carbamoylputrescine + H2O <=> Putrescine + CO2 + Ammonia (R01152, EC 3.5.1.53). Catalysed by N-carbamoylputrescine amidase: U5C87_21450.
* 4-Aminobutyraldehyde => 4-Aminobutanoate. 4-Aminobutyraldehyde + NADP+ + H2O <=> 4-Aminobutanoate + NADPH + H+ (R01986, EC 1.2.1.3). Catalysed by aldehyde dehydrogenase (NAD+): U5C87_11225, U5C87_18165.
* 4-Aminobutyraldehyde => 4-Aminobutanoate. 4-Aminobutyraldehyde + NAD+ + H2O <=> 4-Aminobutanoate + NADH + H+ (R02549, EC 1.2.1.3). Catalysed by aldehyde dehydrogenase (NAD+): U5C87_11225, U5C87_18165.
* Creatine => Urea + Sarcosine. Creatine + H2O <=> Sarcosine + Urea (R01566, EC 3.5.3.3). Catalysed by creatinase: U5C87_22150.
* Creatinine <=> Creatine. Creatinine + H2O <=> Creatine (R01884, EC 3.5.2.10). Catalysed by creatinine amidohydrolase: U5C87_22145.
* N-Methylhydantoin <=> N-Carbamoylsarcosine. ATP + N-Methylhydantoin + 2 H2O <=> ADP + Orthophosphate + N-Carbamoylsarcosine (R03187, EC 3.5.2.14). Catalysed by N-methylhydantoinase A: U5C87_10670; N-methylhydantoinase B: U5C87_10665.
* L-Glutamate 5-semialdehyde => L-Glutamate. L-Glutamate 5-semialdehyde + NAD+ + H2O <=> L-Glutamate + NADH + H+ (R00245, EC 1.2.1.88). Catalysed by 1-pyrroline-5-carboxylate dehydrogenase: pruA.
* (S)-1-Pyrroline-5-carboxylate => L-Glutamate. (S)-1-Pyrroline-5-carboxylate + NAD+ + 2 H2O <=> L-Glutamate + NADH + H+ (R00707, EC 1.2.1.88). Catalysed by 1-pyrroline-5-carboxylate dehydrogenase: pruA.
* L-1-Pyrroline-3-hydroxy-5-carboxylate => Hydroxyproline. Hydroxyproline + NAD+ <=> L-1-Pyrroline-3-hydroxy-5-carboxylate + NADH + H+ (R03291, EC 1.5.1.2). Catalysed by pyrroline-5-carboxylate reductase: proC.
* L-1-Pyrroline-3-hydroxy-5-carboxylate => Hydroxyproline. Hydroxyproline + NADP+ <=> L-1-Pyrroline-3-hydroxy-5-carboxylate + NADPH + H+ (R03293, EC 1.5.1.2). Catalysed by pyrroline-5-carboxylate reductase: proC.
* L-4-Hydroxyglutamate semialdehyde => L-erythro-4-Hydroxyglutamate. L-erythro-4-Hydroxyglutamate + NADH + H+ <=> L-4-Hydroxyglutamate semialdehyde + NAD+ + H2O (R05051, EC 1.2.1.88). Catalysed by 1-pyrroline-5-carboxylate dehydrogenase: pruA.
* L-erythro-4-Hydroxyglutamate => (4R)-4-Hydroxy-2-oxoglutarate. L-erythro-4-Hydroxyglutamate + 2-Oxoglutarate <=> (4R)-4-Hydroxy-2-oxoglutarate + L-Glutamate (R05052, EC 2.6.1.1). Catalysed by aspartate aminotransferase: U5C87_07685.
* L-1-Pyrroline-3-hydroxy-5-carboxylate => L-erythro-4-Hydroxyglutamate. L-1-Pyrroline-3-hydroxy-5-carboxylate + NAD+ + 2 H2O <=> L-erythro-4-Hydroxyglutamate + NADH + H+ (R04444, EC 1.2.1.88). Catalysed by 1-pyrroline-5-carboxylate dehydrogenase: pruA.
* L-1-Pyrroline-3-hydroxy-5-carboxylate => L-erythro-4-Hydroxyglutamate. L-1-Pyrroline-3-hydroxy-5-carboxylate + NADP+ + 2 H2O <=> L-erythro-4-Hydroxyglutamate + NADPH + H+ (R04445, EC 1.2.1.88). Catalysed by 1-pyrroline-5-carboxylate dehydrogenase: pruA.
* Peptide => L-Proline. Peptide + H2O <=> L-Proline + Peptide (R00135, EC 3.4.11.5). Catalysed by proline iminopeptidase: pip (U5C87_07325).

Name of this pathway: Arginine and proline metabolism - Terrabacter sp. C0L_2
KEGG pathway ted00330
Class: Metabolism > Amino acid metabolism

[Modules complete in this genome]
* Proline biosynthesis, glutamate => proline (M00015)
* Proline degradation, proline => glutamate (M00970)
* Proline metabolism (M00972)
